MapMan bin: Phytohormone action > jasmonic acid > conjugation and degradation > jasmonic acid oxidase (JOX/JAO)
Species: Oryza sativa Japonica Group
Database: MapMan bin assignment (MapMan store resource 541)
Identifier: 11.7.3.5
Parent bin: Phytohormone action > jasmonic acid > conjugation and degradation

Genes assigned to this bin (4):
LOC4327401, LOC4332499, LOC4337689, LOC9266684
